Organism: Secale cereale
Source: MapMan bin assignment (PLAZA 5.0)

Genes assigned to this bin (1):
- GWHGASIY019896

MapMan bin: Protein biosynthesis > organelle machinery > plastidial ribosome > small ribosomal subunit proteome > component psRPS14
Identifier: 17.7.2.2.14
Parent bin: Protein biosynthesis > organelle machinery > plastidial ribosome > small ribosomal subunit proteome
